# Pentose phosphate pathway - Actinomyces respiraculi
KEGG pathway arep00030
Organism: Actinomyces respiraculi (Prokaryotes > Bacteria > Actinomycetota > Actinomyces)
Projected from a reference pathway through KEGG orthologs, so not all of it need apply to this organism.
Class: Metabolism > Carbohydrate metabolism

Pentose phosphate pathway, non-oxidative phase, fructose-6P => ribose-5P (module M00007, complete in this genome)
1) D-Fructose 6-phosphate + D-Glyceraldehyde 3-phosphate <=> D-Erythrose 4-phosphate + D-Xylulose 5-phosphate (R01067, EC 2.2.1.1). Catalysed by transketolase: ID810_08820, ID810_08825, ID810_10145.
2) D-Erythrose 4-phosphate + D-Fructose 6-phosphate <=> Sedoheptulose 7-phosphate + D-Glyceraldehyde 3-phosphate. Sedoheptulose 7-phosphate + D-Glyceraldehyde 3-phosphate <=> D-Erythrose 4-phosphate + D-Fructose 6-phosphate (R08575, EC 2.2.1.2). Catalysed by transaldolase: ID810_09165.
3) Sedoheptulose 7-phosphate + D-Glyceraldehyde 3-phosphate <=> D-Ribose 5-phosphate + D-Xylulose 5-phosphate (R01641, EC 2.2.1.1). Catalysed by transketolase: ID810_08820, ID810_08825, ID810_10145.
4) D-Xylulose 5-phosphate <=> D-Ribulose 5-phosphate. D-Ribulose 5-phosphate <=> D-Xylulose 5-phosphate (R01529, EC 5.1.3.1). Catalysed by ribulose-phosphate 3-epimerase: rpe (ID810_06110).
5) D-Ribulose 5-phosphate <=> D-Ribose 5-phosphate. D-Ribose 5-phosphate <=> D-Ribulose 5-phosphate (R01056, EC 5.3.1.6). Catalysed by ribose 5-phosphate isomerase B: ID810_04310.

Pentose phosphate pathway (Pentose phosphate cycle) (module M00004, partly present)
1) beta-D-Glucose 6-phosphate => D-Glucono-1,5-lactone 6-phosphate. beta-D-Glucose 6-phosphate + NADP+ <=> D-Glucono-1,5-lactone 6-phosphate + NADPH + H+ (R02736, EC 1.1.1.363, 1.1.1.49). Catalysed by glucose-6-phosphate 1-dehydrogenase: ID810_06360. Alternatively: beta-D-Glucose 6-phosphate + NAD+ <=> D-Glucono-1,5-lactone 6-phosphate + NADH + H+ (R10907, EC 1.1.1.363). Catalysed by glucose-6-phosphate 1-dehydrogenase: ID810_06360.
2) D-Glucono-1,5-lactone 6-phosphate => 6-Phospho-D-gluconate. Reaction R02035. No gene is listed for this step.
3) 6-Phospho-D-gluconate => D-Ribulose 5-phosphate. 6-Phospho-D-gluconate + NADP+ <=> D-Ribulose 5-phosphate + CO2 + NADPH + H+ (R01528, EC 1.1.1.44). Catalysed by 6-phosphogluconate dehydrogenase: gndA (ID810_06355). Alternatively: 6-Phospho-D-gluconate + NAD+ <=> D-Ribulose 5-phosphate + CO2 + NADH + H+ (R10221, EC 1.1.1.343). Catalysed by 6-phosphogluconate dehydrogenase: gndA.
4) D-Ribulose 5-phosphate <=> D-Xylulose 5-phosphate. Reaction R01529 (rpe), as in step 4 of module M00007.
5) From the product of step 3: D-Ribulose 5-phosphate <=> D-Ribose 5-phosphate. Reaction R01056 (ID810_04310), as in step 5 of module M00007.
6) D-Ribose 5-phosphate + D-Xylulose 5-phosphate <=> Sedoheptulose 7-phosphate + D-Glyceraldehyde 3-phosphate. Reaction R01641 (ID810_08820, ID810_08825, ID810_10145), as in step 3 of module M00007.
7) Sedoheptulose 7-phosphate + D-Glyceraldehyde 3-phosphate <=> D-Erythrose 4-phosphate + D-Fructose 6-phosphate. Reaction R08575 (ID810_09165), as in step 2 of module M00007.
8) D-Erythrose 4-phosphate + D-Xylulose 5-phosphate <=> D-Fructose 6-phosphate + D-Glyceraldehyde 3-phosphate. Reaction R01067 (ID810_08820, ID810_08825, ID810_10145), as in step 1 of module M00007.
9) D-Fructose 6-phosphate <=> alpha-D-Glucose 6-phosphate. alpha-D-Glucose 6-phosphate <=> D-Fructose 6-phosphate (R13199, EC 5.3.1.9). Catalysed by glucose-6-phosphate isomerase: pgi (ID810_06465).
10) alpha-D-Glucose 6-phosphate <=> beta-D-Glucose 6-phosphate (R02739, EC 5.3.1.9). Catalysed by glucose-6-phosphate isomerase: pgi.

Formaldehyde assimilation, ribulose monophosphate pathway (module M00345, partly present)
1) D-Ribulose 5-phosphate + Formaldehyde <=> D-arabino-Hex-3-ulose 6-phosphate. Reaction R05338. No gene is listed for this step.
2) D-arabino-Hex-3-ulose 6-phosphate <=> D-Fructose 6-phosphate. Reaction R05339. No gene is listed for this step.
3) D-Fructose 6-phosphate => D-Fructose 1,6-bisphosphate. ATP + D-Fructose 6-phosphate <=> ADP + D-Fructose 1,6-bisphosphate (R00756, EC 2.7.1.11). Catalysed by ATP-dependent phosphofructokinase / diphosphate-dependent phosphofructokinase: ID810_06290.
4) D-Fructose 1,6-bisphosphate <=> D-Glyceraldehyde 3-phosphate. D-Fructose 1,6-bisphosphate <=> Glycerone phosphate + D-Glyceraldehyde 3-phosphate (R01068, EC 4.1.2.13). Catalysed by fructose-bisphosphate aldolase, class II: ID810_01030, fbaA (ID810_10775).

Further reactions
* D-Ribose 5-phosphate <=> 5-Phospho-alpha-D-ribose 1-diphosphate. ATP + D-Ribose 5-phosphate <=> AMP + 5-Phospho-alpha-D-ribose 1-diphosphate (R01049, EC 2.7.6.1). Catalysed by ribose-phosphate pyrophosphokinase: ID810_01335.
* D-Fructose 6-phosphate <=> D-Fructose 1,6-bisphosphate. Diphosphate + D-Fructose 6-phosphate <=> Orthophosphate + D-Fructose 1,6-bisphosphate (R00764, EC 2.7.1.90). Catalysed by diphosphate-dependent phosphofructokinase: ID810_06935; ATP-dependent phosphofructokinase / diphosphate-dependent phosphofructokinase: ID810_06290.
* alpha-D-Glucose 6-phosphate <=> beta-D-Fructose 6-phosphate (R02740, EC 5.3.1.9). Catalysed by glucose-6-phosphate isomerase: pgi.
* alpha-D-Ribose 1-phosphate <=> D-Ribose 5-phosphate (R01057, EC 5.4.2.2). Catalysed by phosphoglucomutase: ID810_00290.
* 2-Deoxy-D-ribose 5-phosphate <=> D-Glyceraldehyde 3-phosphate. 2-Deoxy-D-ribose 5-phosphate <=> D-Glyceraldehyde 3-phosphate + Acetaldehyde (R01066, EC 4.1.2.4). Catalysed by deoxyribose-phosphate aldolase: ID810_04035.

Modules complete in this genome
* PRPP biosynthesis, ribose-5P => PRPP (M00005)
* Pentose phosphate pathway, non-oxidative phase, fructose-6P => ribose-5P (M00007)
